D-alanine biosynthesis in Agromyces ramosus

Class: Amino-acid biosynthesis. Proteins placed by automatic annotation (unreviewed entries).

Sub-pathway: D-alanine from L-alanine
Step 1 of 1: alanine racemase (EC 5.1.1.1). Genes: EV187_2603 (A0A4Q7MAH0)
  L-alanine = D-alanine [RHEA:20249]
